# Exopolysaccharide biosynthesis - Poseidonibacter lekithochrous
KEGG pathway alk00543
Organism: Poseidonibacter lekithochrous (Prokaryotes > Bacteria > Campylobacterota > Poseidonibacter)
Derived from the reference map by orthology, which does not show that the pathway is active here.
Class: Metabolism > Glycan biosynthesis and metabolism

Extracellular polysaccharides or exopolysaccharides (EPS) are diverse macromolecules synthesized by microorganisms and secreted into the surrounding environment. Major parts of biofilms for bacterial communities are formed by exopolysaccharides, such as colonic acid, alginate, Psl polysaccharide, poly-N-acetyl-glucosamine and vibrio polysaccharide. Other examples of EPSs include amylovoran and stewartan in plant-pathogenic bacteria, as well as industrially used xanthan.

## Genes
* cysE (ALEK_2185): serine O-acetyltransferase [K00640; EC 2.3.1.30]
* ALEK_2359: serine O-acetyltransferase [K00640; EC 2.3.1.30]
* ALEK_1006: undecaprenyl\/decaprenyl-phosphate alpha-N-acetylglucosaminyl 1-phosphate transferase [K02851; EC 2.7.8.33, 2.7.8.35]
